A KEGG organism pathway
Organism: Pseudomonas silesiensis (Prokaryotes > Bacteria > other Gammaproteobacteria > Pseudomonas)
Derived from the reference map by orthology, which does not show that the pathway is active here.

Reaction sequence 1 (genes listed for only part of it)
1) Palmitoyl-CoA => trans-Hexadec-2-enoyl-CoA. Palmitoyl-CoA + FAD <=> trans-Hexadec-2-enoyl-CoA + FADH2 (R01279, EC 1.3.8.7, 1.3.8.8, 1.3.99.-). Catalysed by acyl-CoA dehydrogenase: PMA3_18300, PMA3_13695, PMA3_07570; long-chain-acyl-CoA dehydrogenase: PMA3_04020; acyl-CoA dehydrogenase: fadE (PMA3_06115).
2) trans-Hexadec-2-enoyl-CoA <=> (S)-3-Hydroxyhexadecanoyl-CoA. (S)-3-Hydroxyhexadecanoyl-CoA <=> trans-Hexadec-2-enoyl-CoA + H2O (R04738, EC 4.2.1.17). Catalysed by enoyl-CoA hydratase: PMA3_11605, PMA3_18680; 3-hydroxyacyl-CoA dehydrogenase / enoyl-CoA hydratase / 3-hydroxybutyryl-CoA epimerase: PMA3_20690; 3-hydroxyacyl-CoA dehydrogenase / enoyl-CoA hydratase / 3-hydroxybutyryl-CoA epimerase / enoyl-CoA isomerase: fadB (PMA3_08595).
3) (S)-3-Hydroxyhexadecanoyl-CoA <=> 3-Oxopalmitoyl-CoA. (S)-3-Hydroxyhexadecanoyl-CoA + NAD+ <=> 3-Oxopalmitoyl-CoA + NADH + H+ (R04737, EC 1.1.1.35). Catalysed by 3-hydroxyacyl-CoA dehydrogenase / enoyl-CoA hydratase / 3-hydroxybutyryl-CoA epimerase: PMA3_20690; 3-hydroxyacyl-CoA dehydrogenase / enoyl-CoA hydratase / 3-hydroxybutyryl-CoA epimerase / enoyl-CoA isomerase: fadB.
4) 3-Oxopalmitoyl-CoA <=> Tetradecanoyl-CoA + Acetyl-CoA. Tetradecanoyl-CoA + Acetyl-CoA <=> CoA + 3-Oxopalmitoyl-CoA (R03991, EC 2.3.1.16). Catalysed by acetyl-CoA acyltransferase: PMA3_11840, PMA3_11860, fadA (PMA3_08600), PMA3_06875.
5) Tetradecanoyl-CoA => trans-Tetradec-2-enoyl-CoA. Tetradecanoyl-CoA + FAD <=> trans-Tetradec-2-enoyl-CoA + FADH2 (R03990, EC 1.3.8.7, 1.3.8.8, 1.3.99.-). Catalysed by acyl-CoA dehydrogenase: PMA3_18300, PMA3_13695, PMA3_07570; long-chain-acyl-CoA dehydrogenase: PMA3_04020; acyl-CoA dehydrogenase: fadE.
6) trans-Tetradec-2-enoyl-CoA <=> (S)-3-Hydroxytetradecanoyl-CoA. (S)-3-Hydroxytetradecanoyl-CoA <=> trans-Tetradec-2-enoyl-CoA + H2O (R04740, EC 4.2.1.17). Catalysed by enoyl-CoA hydratase: PMA3_11605, PMA3_18680; 3-hydroxyacyl-CoA dehydrogenase / enoyl-CoA hydratase / 3-hydroxybutyryl-CoA epimerase: PMA3_20690; 3-hydroxyacyl-CoA dehydrogenase / enoyl-CoA hydratase / 3-hydroxybutyryl-CoA epimerase / enoyl-CoA isomerase: fadB.
7) (S)-3-Hydroxytetradecanoyl-CoA <=> 3-Oxotetradecanoyl-CoA. (S)-3-Hydroxytetradecanoyl-CoA + NAD+ <=> 3-Oxotetradecanoyl-CoA + NADH (R04739, EC 1.1.1.35). Catalysed by 3-hydroxyacyl-CoA dehydrogenase / enoyl-CoA hydratase / 3-hydroxybutyryl-CoA epimerase: PMA3_20690; 3-hydroxyacyl-CoA dehydrogenase / enoyl-CoA hydratase / 3-hydroxybutyryl-CoA epimerase / enoyl-CoA isomerase: fadB.
8) 3-Oxotetradecanoyl-CoA <=> Lauroyl-CoA + Acetyl-CoA. Lauroyl-CoA + Acetyl-CoA <=> CoA + 3-Oxotetradecanoyl-CoA (R03858, EC 2.3.1.16). Catalysed by acetyl-CoA acyltransferase: PMA3_11840, PMA3_11860, fadA, PMA3_06875.
9) Lauroyl-CoA => 2-trans-Dodecenoyl-CoA. Lauroyl-CoA + FAD <=> 2-trans-Dodecenoyl-CoA + FADH2 (R03857, EC 1.3.8.7, 1.3.8.8, 1.3.99.-). Catalysed by acyl-CoA dehydrogenase: PMA3_18300, PMA3_13695, PMA3_07570; long-chain-acyl-CoA dehydrogenase: PMA3_04020; acyl-CoA dehydrogenase: fadE.
10) 2-trans-Dodecenoyl-CoA <=> (S)-3-Hydroxydodecanoyl-CoA. (S)-3-Hydroxydodecanoyl-CoA <=> 2-trans-Dodecenoyl-CoA + H2O (R04170, EC 4.2.1.17). Catalysed by enoyl-CoA hydratase: PMA3_11605, PMA3_18680; 3-hydroxyacyl-CoA dehydrogenase / enoyl-CoA hydratase / 3-hydroxybutyryl-CoA epimerase: PMA3_20690; 3-hydroxyacyl-CoA dehydrogenase / enoyl-CoA hydratase / 3-hydroxybutyryl-CoA epimerase / enoyl-CoA isomerase: fadB.
11) (S)-3-Hydroxydodecanoyl-CoA <=> 3-Oxododecanoyl-CoA. (S)-3-Hydroxydodecanoyl-CoA + NAD+ <=> 3-Oxododecanoyl-CoA + NADH + H+ (R04741, EC 1.1.1.35). Catalysed by 3-hydroxyacyl-CoA dehydrogenase / enoyl-CoA hydratase / 3-hydroxybutyryl-CoA epimerase: PMA3_20690; 3-hydroxyacyl-CoA dehydrogenase / enoyl-CoA hydratase / 3-hydroxybutyryl-CoA epimerase / enoyl-CoA isomerase: fadB.
12) 3-Oxododecanoyl-CoA <=> Decanoyl-CoA + Acetyl-CoA. Decanoyl-CoA + Acetyl-CoA <=> CoA + 3-Oxododecanoyl-CoA (R04742, EC 2.3.1.16). Catalysed by acetyl-CoA acyltransferase: PMA3_11840, PMA3_11860, fadA, PMA3_06875.
13) Decanoyl-CoA => trans-Dec-2-enoyl-CoA. Decanoyl-CoA + FAD <=> trans-Dec-2-enoyl-CoA + FADH2 (R04754, EC 1.3.8.7, 1.3.8.8, 1.3.99.-). Catalysed by acyl-CoA dehydrogenase: PMA3_18300, PMA3_13695, PMA3_07570; long-chain-acyl-CoA dehydrogenase: PMA3_04020; acyl-CoA dehydrogenase: fadE.
14) trans-Dec-2-enoyl-CoA <=> (S)-Hydroxydecanoyl-CoA. (S)-Hydroxydecanoyl-CoA <=> trans-Dec-2-enoyl-CoA + H2O (R04744, EC 4.2.1.17). Catalysed by enoyl-CoA hydratase: PMA3_11605, PMA3_18680; 3-hydroxyacyl-CoA dehydrogenase / enoyl-CoA hydratase / 3-hydroxybutyryl-CoA epimerase: PMA3_20690; 3-hydroxyacyl-CoA dehydrogenase / enoyl-CoA hydratase / 3-hydroxybutyryl-CoA epimerase / enoyl-CoA isomerase: fadB.
15) (S)-Hydroxydecanoyl-CoA <=> 3-Oxodecanoyl-CoA. Reaction R04743. No gene is listed for this step.
16) 3-Oxodecanoyl-CoA <=> Octanoyl-CoA + Acetyl-CoA. Octanoyl-CoA + Acetyl-CoA <=> CoA + 3-Oxodecanoyl-CoA (R03778, EC 2.3.1.16). Catalysed by acetyl-CoA acyltransferase: PMA3_11840, PMA3_11860, fadA, PMA3_06875.
17) Octanoyl-CoA => trans-Oct-2-enoyl-CoA. Octanoyl-CoA + FAD <=> trans-Oct-2-enoyl-CoA + FADH2 (R03777, EC 1.3.8.7, 1.3.8.8, 1.3.99.-). Catalysed by acyl-CoA dehydrogenase: PMA3_18300, PMA3_13695, PMA3_07570; long-chain-acyl-CoA dehydrogenase: PMA3_04020; acyl-CoA dehydrogenase: fadE.
18) trans-Oct-2-enoyl-CoA <=> (S)-3-Hydroxyoctanoyl-CoA. (S)-3-Hydroxyoctanoyl-CoA <=> trans-Oct-2-enoyl-CoA + H2O (R04746, EC 4.2.1.17). Catalysed by enoyl-CoA hydratase: PMA3_11605, PMA3_18680; 3-hydroxyacyl-CoA dehydrogenase / enoyl-CoA hydratase / 3-hydroxybutyryl-CoA epimerase: PMA3_20690; 3-hydroxyacyl-CoA dehydrogenase / enoyl-CoA hydratase / 3-hydroxybutyryl-CoA epimerase / enoyl-CoA isomerase: fadB.
19) (S)-3-Hydroxyoctanoyl-CoA <=> 3-Oxooctanoyl-CoA. (S)-3-Hydroxyoctanoyl-CoA + NAD+ <=> 3-Oxooctanoyl-CoA + NADH + H+ (R04745, EC 1.1.1.35). Catalysed by 3-hydroxyacyl-CoA dehydrogenase / enoyl-CoA hydratase / 3-hydroxybutyryl-CoA epimerase: PMA3_20690; 3-hydroxyacyl-CoA dehydrogenase / enoyl-CoA hydratase / 3-hydroxybutyryl-CoA epimerase / enoyl-CoA isomerase: fadB.
20) 3-Oxooctanoyl-CoA <=> Hexanoyl-CoA + Acetyl-CoA. Hexanoyl-CoA + Acetyl-CoA <=> CoA + 3-Oxooctanoyl-CoA (R04747, EC 2.3.1.16). Catalysed by acetyl-CoA acyltransferase: PMA3_11840, PMA3_11860, fadA, PMA3_06875.
21) Hexanoyl-CoA => trans-Hex-2-enoyl-CoA. Hexanoyl-CoA + FAD <=> trans-Hex-2-enoyl-CoA + FADH2 (R04751, EC 1.3.8.1, 1.3.8.7, 1.3.8.8, 1.3.99.-). Catalysed by butyryl-CoA dehydrogenase: PMA3_14830; acyl-CoA dehydrogenase: PMA3_18300, PMA3_13695, PMA3_07570; long-chain-acyl-CoA dehydrogenase: PMA3_04020; acyl-CoA dehydrogenase: fadE.
22) trans-Hex-2-enoyl-CoA <=> (S)-Hydroxyhexanoyl-CoA. (S)-Hydroxyhexanoyl-CoA <=> trans-Hex-2-enoyl-CoA + H2O (R04749, EC 4.2.1.17). Catalysed by enoyl-CoA hydratase: PMA3_11605, PMA3_18680; 3-hydroxyacyl-CoA dehydrogenase / enoyl-CoA hydratase / 3-hydroxybutyryl-CoA epimerase: PMA3_20690; 3-hydroxyacyl-CoA dehydrogenase / enoyl-CoA hydratase / 3-hydroxybutyryl-CoA epimerase / enoyl-CoA isomerase: fadB.
23) (S)-Hydroxyhexanoyl-CoA <=> 3-Oxohexanoyl-CoA. (S)-Hydroxyhexanoyl-CoA + NAD+ <=> 3-Oxohexanoyl-CoA + NADH + H+ (R04748, EC 1.1.1.35). Catalysed by 3-hydroxyacyl-CoA dehydrogenase / enoyl-CoA hydratase / 3-hydroxybutyryl-CoA epimerase: PMA3_20690; 3-hydroxyacyl-CoA dehydrogenase / enoyl-CoA hydratase / 3-hydroxybutyryl-CoA epimerase / enoyl-CoA isomerase: fadB.
24) 3-Oxohexanoyl-CoA <=> Butanoyl-CoA + Acetyl-CoA. Acetyl-CoA + Butanoyl-CoA <=> CoA + 3-Oxohexanoyl-CoA (R01177, EC 2.3.1.16, 2.3.1.9). Catalysed by acetyl-CoA C-acetyltransferase: PMA3_02660, PMA3_11840, PMA3_11860, PMA3_20695, PMA3_17210, PMA3_17410, PMA3_13885, PMA3_14835; acetyl-CoA acyltransferase: PMA3_11840, PMA3_11860, fadA, PMA3_06875.
25) Butanoyl-CoA => Crotonoyl-CoA. Butanoyl-CoA + FAD <=> FADH2 + Crotonoyl-CoA (R01175, EC 1.3.8.1, 1.3.8.7, 1.3.99.-). Catalysed by butyryl-CoA dehydrogenase: PMA3_14830; acyl-CoA dehydrogenase: PMA3_18300, PMA3_13695, PMA3_07570; acyl-CoA dehydrogenase: fadE.
26) Crotonoyl-CoA <=> (S)-3-Hydroxybutanoyl-CoA. (S)-3-Hydroxybutanoyl-CoA <=> Crotonoyl-CoA + H2O (R03026, EC 4.2.1.17). Catalysed by enoyl-CoA hydratase: PMA3_11605, PMA3_18680; 3-hydroxyacyl-CoA dehydrogenase / enoyl-CoA hydratase / 3-hydroxybutyryl-CoA epimerase: PMA3_20690; 3-hydroxyacyl-CoA dehydrogenase / enoyl-CoA hydratase / 3-hydroxybutyryl-CoA epimerase / enoyl-CoA isomerase: fadB.
27) (S)-3-Hydroxybutanoyl-CoA <=> Acetoacetyl-CoA. (S)-3-Hydroxybutanoyl-CoA + NAD+ <=> Acetoacetyl-CoA + NADH + H+ (R01975, EC 1.1.1.35). Catalysed by 3-hydroxyacyl-CoA dehydrogenase / enoyl-CoA hydratase / 3-hydroxybutyryl-CoA epimerase: PMA3_20690; 3-hydroxyacyl-CoA dehydrogenase / enoyl-CoA hydratase / 3-hydroxybutyryl-CoA epimerase / enoyl-CoA isomerase: fadB.
28) Acetoacetyl-CoA <=> Acetyl-CoA. 2 Acetyl-CoA <=> CoA + Acetoacetyl-CoA (R00238, EC 2.3.1.16, 2.3.1.9). Catalysed by acetyl-CoA C-acetyltransferase: PMA3_02660, PMA3_11840, PMA3_11860, PMA3_20695, PMA3_17210, PMA3_17410, PMA3_13885, PMA3_14835; acetyl-CoA acyltransferase: PMA3_11840, PMA3_11860, fadA, PMA3_06875.

Further reactions
* Hexadecanoic acid <=> Palmitoyl-CoA. ATP + Hexadecanoic acid + CoA <=> AMP + Palmitoyl-CoA + Diphosphate (R01280, EC 6.2.1.3). Catalysed by long-chain-fatty-acid---CoA ligase: PMA3_14135, PMA3_22975, PMA3_22980, PMA3_06005.
* (S)-3-Hydroxybutanoyl-CoA <=> (R)-3-Hydroxybutanoyl-CoA (R03276, EC 5.1.2.3). Catalysed by 3-hydroxyacyl-CoA dehydrogenase / enoyl-CoA hydratase / 3-hydroxybutyryl-CoA epimerase: PMA3_20690; 3-hydroxyacyl-CoA dehydrogenase / enoyl-CoA hydratase / 3-hydroxybutyryl-CoA epimerase / enoyl-CoA isomerase: fadB.
* Glutaryl-CoA => Crotonoyl-CoA. Glutaryl-CoA + FAD <=> FADH2 + Crotonoyl-CoA + CO2 (R02487, EC 1.3.8.6). Catalysed by glutaryl-CoA dehydrogenase: PMA3_00275, PMA3_18640.
* cis,cis-3,6-Dodecadienoyl-CoA <=> trans,cis-Lauro-2,6-dienoyl-CoA (R04756, EC 5.3.3.8). Catalysed by 3-hydroxyacyl-CoA dehydrogenase / enoyl-CoA hydratase / 3-hydroxybutyryl-CoA epimerase / enoyl-CoA isomerase: fadB.
* Primary alcohol <=> Aldehyde. Primary alcohol + NAD+ <=> Aldehyde + NADH + H+ (R00623, EC 1.1.1.1). Catalysed by S-(hydroxymethyl)glutathione dehydrogenase / alcohol dehydrogenase: PMA3_19130, PMA3_04940; alcohol dehydrogenase: PMA3_19175, PMA3_22770.
* Aldehyde <=> Fatty acid. Aldehyde + NAD+ + H2O <=> Fatty acid + NADH + H+ (R00631, EC 1.2.1.3). Catalysed by aldehyde dehydrogenase (NAD+): PMA3_26270.
* Oxidized rubredoxin => Reduced rubredoxin. 2 Reduced rubredoxin + NAD+ + H+ <=> 2 Oxidized rubredoxin + NADH (R02000, EC 1.18.1.1). Catalysed by rubredoxin---NAD+ reductase: PMA3_29615.

The pathway described above: Fatty acid degradation - Pseudomonas silesiensis
KEGG pathway psil00071
Class: Metabolism > Lipid metabolism

Modules complete in this genome
* beta-Oxidation, acyl-CoA synthesis (M00086)
* beta-Oxidation (M00087)
